A KEGG organism pathway
Organism: Peribacillus sp. R9-11 (Prokaryotes > Bacteria > Bacilli > Peribacillus)
Derived from the reference map by orthology, which does not show that the pathway is active here.

[Reactions]
- Penicillin => 6-Aminopenicillanate. Penicillin + H2O <=> Carboxylate + 6-Aminopenicillanate (R02170, EC 3.5.1.11). Catalysed by penicillin G amidase: RE409_06140, RE409_24995.
- Penicillin => Penicilloic acid. Penicillin + H2O <=> Penicilloic acid (R06363, EC 3.5.2.6). Catalysed by beta-lactamase class A: bla (RE409_28915).

The pathway described above: Penicillin and cephalosporin biosynthesis - Peribacillus sp. R9-11
KEGG pathway peri00311
Class: Metabolism > Biosynthesis of other secondary metabolites
